RNA biosynthesis > RNA polymerase II-dependent transcription > transcription elongation > ELONGATOR transcription elongation complex
Olea europaea, MapMan bin assignment (PLAZA 5.0)

Identifier: 15.3.5.2
Parent bin: RNA biosynthesis > RNA polymerase II-dependent transcription > transcription elongation
Child terms with annotated genes: RNA biosynthesis > RNA polymerase II-dependent transcription > transcription elongation > ELONGATOR transcription elongation complex > component ELP1 (1); RNA biosynthesis > RNA polymerase II-dependent transcription > transcription elongation > ELONGATOR transcription elongation complex > component ELP2 (1); RNA biosynthesis > RNA polymerase II-dependent transcription > transcription elongation > ELONGATOR transcription elongation complex > component ELP3 (2); RNA biosynthesis > RNA polymerase II-dependent transcription > transcription elongation > ELONGATOR transcription elongation complex > component ELP5 (1); RNA biosynthesis > RNA polymerase II-dependent transcription > transcription elongation > ELONGATOR transcription elongation complex > component ELP6 (1); RNA biosynthesis > RNA polymerase II-dependent transcription > transcription elongation > ELONGATOR transcription elongation complex > associated regulatory component DRL1 (1)

RNA biosynthesis > RNA polymerase II-dependent transcription > transcription elongation > ELONGATOR transcription elongation complex > component ELP1 (1):
Oeu016021.3

RNA biosynthesis > RNA polymerase II-dependent transcription > transcription elongation > ELONGATOR transcription elongation complex > component ELP2 (1):
Oeu048367.1

RNA biosynthesis > RNA polymerase II-dependent transcription > transcription elongation > ELONGATOR transcription elongation complex > component ELP3 (2):
Oeu037582.1 Oeu044608.1

RNA biosynthesis > RNA polymerase II-dependent transcription > transcription elongation > ELONGATOR transcription elongation complex > component ELP5 (1):
- Oeu008432.1

RNA biosynthesis > RNA polymerase II-dependent transcription > transcription elongation > ELONGATOR transcription elongation complex > component ELP6 (1):
- Oeu008278.1

RNA biosynthesis > RNA polymerase II-dependent transcription > transcription elongation > ELONGATOR transcription elongation complex > associated regulatory component DRL1 (1):
- Oeu004576.4
